Pathway: Naphthalene degradation - Metamycoplasma subdolum
KEGG pathway msud00626
Organism: Metamycoplasma subdolum (Prokaryotes > Bacteria > Mycoplasmatota > Metamycoplasma)
The steps and any description are KEGG's general ones. This genome's genes are matched to them by orthology.
Only part of this genome's gene assignments is listed here.
Class: Metabolism > Xenobiotics biodegradation and metabolism

Reactions:
* 1-Hydroxymethylnaphthalene => 1-Naphthaldehyde. 1-Hydroxymethylnaphthalene + NAD+ <=> 1-Naphthaldehyde + NADH + H+ (R06917, EC 1.1.1.1). Catalysed by alcohol dehydrogenase, propanol-preferring: adhP (R9C05_00980).
* (2-Naphthyl)methanol => 2-Naphthaldehyde. (2-Naphthyl)methanol + NAD+ <=> 2-Naphthaldehyde + NADH + H+ (R06927, EC 1.1.1.1). Catalysed by alcohol dehydrogenase, propanol-preferring: adhP.
